S-adenosyl-L-methionine biosynthesis in Campylobacter ureolyticus ACS-301-V-Sch3b

Class: Amino-acid biosynthesis. Proteins placed by automatic annotation (unreviewed entries).

Other members. Genes: HMPREF9309_01360 (S3YI67)
